Organism: Cenchrus purpureus
Source: MapMan bin assignment (PLAZA 5.0)

Genes assigned to this bin (8):
GWHGAORA005380, GWHGAORA005410, GWHGAORA011242, GWHGAORA023052, GWHGAORA025569, GWHGAORA042853, GWHGAORA043157, GWHGAORA061618

MapMan bin: Phytohormone action > strigolactone > perception and signal transduction > signal modulator (SMXL)
Identifier: 11.9.2.3
Parent bin: Phytohormone action > strigolactone > perception and signal transduction
